Organism: Pisum sativum
Source: MapMan bin assignment (PLAZA 5.0)

Genes assigned to this bin (8):
Psat0s3082g0040, Psat4g164560, Psat1g175520, Psat7g197480, Psat5g270360, Psat3g069640, Psat1g208360, Psat7g264760

MapMan bin: Protein modification > phosphorylation > TKL protein kinase superfamily > protein kinase (LRR-V)
Identifier: 18.4.1.5
Parent bin: Protein modification > phosphorylation > TKL protein kinase superfamily
